# Phytohormone action > signalling peptides > NCRP (non-cysteine-rich-peptide) category > TDL-peptide activity > TDL-peptide receptor (EMS1/MSP1)

Organism: Erigeron canadensis
Source: MapMan bin assignment (PLAZA 5.0)

Genes assigned to this bin (3):
- ECA232G0360
- ECA238G3467
- ECA238G0840

Identifier: 11.10.1.7.2
Parent bin: Phytohormone action > signalling peptides > NCRP (non-cysteine-rich-peptide) category > TDL-peptide activity
